Heme O biosynthesis in Candidatus Nitrosocaldus cavascurensis

Class: Porphyrin-containing compound metabolism. Proteins placed by automatic annotation (unreviewed entries).

Sub-pathway: heme O from protoheme
Step 1 of 1: heme o synthase (EC 2.5.1.141). Genes: ctaB (NCAV_0141, A0A2K5ANX2), ctaB (NCAV_0501, A0A2K5APY4)
  heme b + (2E,6E)-farnesyl diphosphate + H2O = Fe(II)-heme o + diphosphate [RHEA:28070]
